A KEGG organism pathway
Organism: Pandoraea oxalativorans (Prokaryotes > Bacteria > Betaproteobacteria > Pandoraea)
Projected from a reference pathway through KEGG orthologs, so not all of it need apply to this organism.

[Genes]
* MB84_01590: D-alanine--D-alanine ligase [K01921; EC 6.3.2.4]
* MB84_15320: alanine racemase [K01775; EC 5.1.1.1]
* MB84_01620: UDP-N-acetylmuramoyl-tripeptide--D-alanyl-D-alanine ligase [K01929; EC 6.3.2.10]
* MB84_01615: phospho-N-acetylmuramoyl-pentapeptide-transferase [K01000; EC 2.7.8.13]
* MB84_01600: undecaprenyldiphospho-muramoylpentapeptide beta-N-acetylglucosaminyltransferase [K02563; EC 2.4.1.227]

This pathway is Vancomycin resistance - Pandoraea oxalativorans.
KEGG pathway pox01502
Class: Human Diseases > Drug resistance: antimicrobial

Vancomycin (VCM) is a glycopeptide antibiotic agent that inhibits the synthesis of peptidolgycan in the production of bacterial cell walls. It is active in most Gram-positive bacteria and acts by binding to the D-Ala-D-Ala C-terminus of pentapeptide, thus blocking the addition of subunits to the peptidoglycan backbone. The resistance to VCM was first described among enterococci in the late 1980s in Europe. Subsequently, vancomycin-resistant enteococci (VRE) have been observed in many countries. The genes encoding resistance are carried on plasmids that can tranfer themselves from cell to cell and on tranponsons that can jump from plamids to the chromosome. Up to now, at least six resistance operon types are characterized, namely VanA, VanB, VanC, VanD, VanE and VanG. The VanA and VanB operons are detected on plasmids or in the chromosome, whereas the rest are found in the chromosome. In addition, Streptomyces, which is non-pathogenic, non-glycopeptide-producing actinomycete, also shows high-level resistance to VCM. In Streptomyces, novel genes (vanK and vanJ) are characterized with no counterparts found in the resistance clusters of pathogenic bacteria. The expression of vancomycin resistance pathway is induced by the VanS-VanR two component system, and D-Ala-D-Lac or D-Ala-D-Ser dipsipeptides are formed in place of D-Ala-D-Ala dipeptide. Thus, VCM cannot bind to pentadepsipeptide[D-Lac] or pentadepsipeptide[D-Ser]. The D-Ala-D-Lac variation shows high levels of resistance to VCM, especially in VanA type, wheras the D-Ala-D-Ser variation shows low levels of resistance. The modified pepidoglycan can interact with cross-linking enzymes (PBPs), thus cell wall is successfully formed.
